A KEGG organism pathway
Organism: Hydrogenophaga crocea (Prokaryotes > Bacteria > Betaproteobacteria > Hydrogenophaga)
The steps and any description are KEGG's general ones. This genome's genes are matched to them by orthology.

[Reaction sequence 1]
1. L-Glutamate => N-Acetyl-L-glutamate. Acetyl-CoA + L-Glutamate <=> CoA + N-Acetyl-L-glutamate (R00259, EC 2.3.1.1). Catalysed by glutamate N-acetyltransferase / amino-acid N-acetyltransferase: argJ (G9Q37_21010); amino-acid N-acetyltransferase: argA (G9Q37_08255).
2. N-Acetyl-L-glutamate => N-Acetyl-L-glutamate 5-phosphate. ATP + N-Acetyl-L-glutamate <=> ADP + N-Acetyl-L-glutamate 5-phosphate (R02649, EC 2.7.2.8). Catalysed by acetylglutamate kinase: argB (G9Q37_13135).
3. N-Acetyl-L-glutamate 5-phosphate => N-Acetyl-L-glutamate 5-semialdehyde. N-Acetyl-L-glutamate 5-semialdehyde + Orthophosphate + NADP+ <=> N-Acetyl-L-glutamate 5-phosphate + NADPH + H+ (R03443, EC 1.2.1.38). Catalysed by N-acetyl-gamma-glutamyl-phosphate reductase: argC (G9Q37_16880).
4. N-Acetyl-L-glutamate 5-semialdehyde => N-Acetylornithine. N-Acetylornithine + 2-Oxoglutarate <=> N-Acetyl-L-glutamate 5-semialdehyde + L-Glutamate (R02283, EC 2.6.1.11). Catalysed by acetylornithine/N-succinyldiaminopimelate aminotransferase: G9Q37_02335.
5. N-Acetylornithine <=> L-Ornithine. N-Acetylornithine + L-Glutamate <=> L-Ornithine + N-Acetyl-L-glutamate (R02282, EC 2.3.1.35). Catalysed by glutamate N-acetyltransferase / amino-acid N-acetyltransferase: argJ.

[Reaction sequence 2]
1. Carbamoyl phosphate + L-Ornithine => L-Citrulline. Carbamoyl phosphate + L-Ornithine <=> Orthophosphate + L-Citrulline (R01398, EC 2.1.3.3). Catalysed by ornithine carbamoyltransferase: argF (G9Q37_02330).
2. L-Citrulline + L-Aspartate => N-(L-Arginino)succinate. ATP + L-Citrulline + L-Aspartate <=> AMP + Diphosphate + N-(L-Arginino)succinate (R01954, EC 6.3.4.5). Catalysed by argininosuccinate synthase: argG (G9Q37_01730).
3. N-(L-Arginino)succinate => L-Arginine + Fumarate. N-(L-Arginino)succinate <=> Fumarate + L-Arginine (R01086, EC 4.3.2.1). Catalysed by argininosuccinate lyase: argH (G9Q37_11795).

[Reaction sequence 3 (genes listed for only part of it)]
1. Ammonia => L-Glutamine. ATP + L-Glutamate + Ammonia <=> ADP + Orthophosphate + L-Glutamine (R00253, EC 6.3.1.2). Catalysed by glutamine synthetase: glnA (G9Q37_03975), G9Q37_05780, G9Q37_14805, G9Q37_17500, glnT (G9Q37_17545).
2. L-Glutamine => Carbamoyl phosphate. 2 ATP + L-Glutamine + HCO3- + H2O <=> 2 ADP + Orthophosphate + L-Glutamate + Carbamoyl phosphate (R00575, EC 6.3.5.5). Catalysed by carbamoyl-phosphate synthase large subunit: carB (G9Q37_08780); carbamoyl-phosphate synthase small subunit: carA (G9Q37_08785).
3. Carbamoyl phosphate => L-Citrulline. Reaction R01398 (argF), as in step 1 of reaction sequence 2.
4. L-Citrulline => N-(L-Arginino)succinate. Reaction R01954 (argG), as in step 2 of reaction sequence 2.
5. N-(L-Arginino)succinate => L-Arginine. Reaction R01086 (argH), as in step 3 of reaction sequence 2.
6. L-Arginine => CO2 + Ammonia. Reaction R13308. No gene is listed for this step.

[Further reactions]
L-Arginine => L-Ornithine + Urea. L-Arginine + H2O <=> L-Ornithine + Urea (R00551, EC 3.5.3.1). Catalysed by arginase: rocF (G9Q37_13270).
L-Glutamate <=> Ammonia. L-Glutamate + NAD+ + H2O <=> 2-Oxoglutarate + Ammonia + NADH + H+ (R00243, EC 1.4.1.3). Catalysed by glutamate dehydrogenase (NAD(P)+): G9Q37_03240.
L-Glutamate <=> Ammonia. L-Glutamate + NADP+ + H2O <=> 2-Oxoglutarate + Ammonia + NADPH + H+ (R00248, EC 1.4.1.3, 1.4.1.4). Catalysed by glutamate dehydrogenase (NAD(P)+): G9Q37_03240; glutamate dehydrogenase (NADP+): gdhA (G9Q37_18885).
L-Glutamine => Ammonia. L-Glutamine + H2O <=> L-Glutamate + Ammonia (R00256, EC 6.3.5.5). Catalysed by carbamoyl-phosphate synthase large subunit: carB; carbamoyl-phosphate synthase small subunit: carA.
Urea <=> Urea-1-carboxylate. ATP + Urea + HCO3- <=> ADP + Orthophosphate + Urea-1-carboxylate (R00774, EC 6.3.4.6). Catalysed by urea/guanidine carboxylase: uca (G9Q37_09035).
Urea-1-carboxylate => CO2. Urea-1-carboxylate + H2O <=> 2 CO2 + 2 Ammonia (R00005, EC 3.5.1.54). Catalysed by allophanate hydrolase: atzF (G9Q37_09040), atzF (G9Q37_14545).
Urea => Ammonia + HCO3-. Urea + 2 H2O <=> HCO3- + 2 Ammonia (R13420, EC 3.5.1.5). Catalysed by urease subunit alpha: ureC (G9Q37_11205); urease subunit beta: G9Q37_11200; urease subunit gamma: G9Q37_11190.
2-Oxoglutarate => L-Glutamate. L-Alanine + 2-Oxoglutarate <=> Pyruvate + L-Glutamate (R00258, EC 2.6.1.2). Catalysed by alanine-synthesizing transaminase: G9Q37_09355.

Name of this pathway: Arginine biosynthesis - Hydrogenophaga crocea
KEGG pathway hcz00220
Class: Metabolism > Amino acid metabolism

[Modules complete in this genome]
Ornithine biosynthesis, glutamate => ornithine (M00028)
Arginine biosynthesis, ornithine => arginine (M00844)
